Organism: Azomonas macrocytogenes. Proteins placed by automatic annotation (unreviewed entries).

Member: aconitate hydratase (EC 4.2.1.3); 2-methylisocitrate dehydratase (EC 4.2.1.99). Genes: FHR87_002789 (A0A839T9R3)
  citrate = D-threo-isocitrate [RHEA:10336]
  (2S,3R)-3-hydroxybutane-1,2,3-tricarboxylate = 2-methyl-cis-aconitate + H2O [RHEA:17941]
Member: methylisocitrate lyase (EC 4.1.3.30). Genes: prpB (FHR87_002405, A0A839T7T0)
  (2S,3R)-3-hydroxybutane-1,2,3-tricarboxylate = pyruvate + succinate [RHEA:16809]

Pathway: propanoate degradation (organic acid metabolism) in Azomonas macrocytogenes.
